# RNA biosynthesis > RNA polymerase I-dependent transcription > TFIf basal transcription factor heterodimer > small subunit

Organism: Citrus clementina
Source: MapMan bin assignment (PLAZA 5.0)

Genes assigned to this bin (1):
- LOC18033567 (mediator-associated protein 2)

Identifier: 15.2.5.1
Parent bin: RNA biosynthesis > RNA polymerase I-dependent transcription > TFIf basal transcription factor heterodimer
